DNA damage response > nucleotide excision repair (NER) > multi-functional TFIIh complex > CAK kinase module
Salvia bowleyana, MapMan bin assignment (PLAZA 5.0)

Identifier: 14.6.3.1
Parent bin: DNA damage response > nucleotide excision repair (NER) > multi-functional TFIIh complex
Child terms with annotated genes: DNA damage response > nucleotide excision repair (NER) > multi-functional TFIIh complex > CAK kinase module > scaffolding subunit TFB3 (1); DNA damage response > nucleotide excision repair (NER) > multi-functional TFIIh complex > CAK kinase module > cyclin subunit (1); DNA damage response > nucleotide excision repair (NER) > multi-functional TFIIh complex > CAK kinase module > cyclin-dependent kinase subunit (1)

DNA damage response > nucleotide excision repair (NER) > multi-functional TFIIh complex > CAK kinase module > scaffolding subunit TFB3 (1):
- SalBow7G3475

DNA damage response > nucleotide excision repair (NER) > multi-functional TFIIh complex > CAK kinase module > cyclin subunit (1):
SalBow7G0803

DNA damage response > nucleotide excision repair (NER) > multi-functional TFIIh complex > CAK kinase module > cyclin-dependent kinase subunit (1):
SalBow5G4682
